# Cell cycle organisation > DNA replication > preinitiation > origin recognition complex > component ORC6

Organism: Cenchrus purpureus
Source: MapMan bin assignment (PLAZA 5.0)

Genes assigned to this bin (1):
- GWHGAORA006221

Identifier: 13.2.1.1.6
Parent bin: Cell cycle organisation > DNA replication > preinitiation > origin recognition complex
